Entner-Doudoroff pathway in Actinokineospora alba

Class: Carbohydrate metabolism. Proteins placed by automatic annotation (unreviewed entries).

Member: phosphogluconate dehydratase (EC 4.2.1.12). Genes: edd (SAMN05192558_1125, A0A1H0UQN1)
  6-phospho-D-gluconate = 2-dehydro-3-deoxy-6-phospho-D-gluconate + H2O [RHEA:17277]
